Organism: Saccharomyces cerevisiae S288C

Components:
CDC34 (Ubiquitin-conjugating enzyme E2-34 kDa, UniProt P14682)
GRR1 (SCF E3 ubiquitin ligase complex F-box protein GRR1, UniProt P24814)
MET30 (F-box protein MET30, UniProt P39014)
RTT101 (Cullin-8, UniProt P47050)
SKP1 (Suppressor of kinetochore protein 1, UniProt P52286)
MMS1 (E3 ubiquitin-protein ligase linker protein MMS1, UniProt Q06211)
HRT1 (RING-box protein HRT1, UniProt Q08273)
CDC53 (Cell division control protein 53, UniProt Q12018)

Evidence: machine learning method evidence used in automatic assertion (ECO:0008004)

Complex: Predicted complex CDC34-CDC53-GRR1-HRT1 and others
Complex Portal accession: CPX-27805